Organism: Mycobacterium simiae. Proteins placed by automatic annotation (unreviewed entries).

Sub-pathway: ppGpp from GTP
Step 1 of 2: GTP diphosphokinase (EC 2.7.6.5). Genes: B5M45_21465 (A0A1X0XZ53), F0Q45_16595 (A0A5B1BPP8)
  GTP + ATP = guanosine 3'-diphosphate 5'-triphosphate + AMP [RHEA:22088]

Pathway: ppGpp biosynthesis (purine metabolism) in Mycobacterium simiae.
